# Bv1_019810_cgkm targets (part 7 of 7)

Organism: Beta vulgaris
Source: PlantRegMap
Method: promoter scan with the factor's binding motif, no further support

Genes with the motif in their promoter, continued:
Bv9_211490_ainc, Bv9_211500_wxdt, Bv9_211570_yucj, Bv9_211730_kfqa, Bv9_211740_ysmc, Bv9_211800_kcxj, Bv9_211801z3264, Bv9_211810_xraf, Bv9_211820_jfoq, Bv9_211860_xuwu, Bv9_211880_gxgz, Bv9_211930_qnpc, Bv9_211950_ggak, Bv9_211980_jwoq, Bv9_212000_hoaf, Bv9_212030_ikjr, Bv9_212140_cqpp, Bv9_212150_oefj, Bv9_212160_ujrg, Bv9_212190_zpuh, Bv9_212200_kzfq, Bv9_212210_mowd, Bv9_212250_yotn, Bv9_212271z3272, Bv9_212280_tygs,
Bv9_212320_ficn, Bv9_212360_rfmr, Bv9_212401z3276, Bv9_212470_oopc, Bv9_212480_ysax, Bv9_212490_nhip, Bv9_212510_nzxz, Bv9_212520_jnkc, Bv9_212540_wrur, Bv9_212560_sryt, Bv9_212580_csmh, Bv9_212590_qxzj, Bv9_212600_mjnu, Bv9_212620_eprt, Bv9_212621z3283, Bv9_212730_dtda, Bv9_212770_duhc, Bv9_212830_spcy, Bv9_212840_tnos, Bv9_212850_nepp, Bv9_212860_gqnp, Bv9_212890_czrr, Bv9_212900_yrsd, Bv9_212940_tfwf, Bv9_212970_osau,
Bv9_212990_hwxq, Bv9_213010_jdsy, Bv9_213021z3285, Bv9_213070_tqaa, Bv9_213080_mzmt, Bv9_213100_stks, Bv9_213120_isog, Bv9_213121z3287, Bv9_213130_mutw, Bv9_213180_ixku, Bv9_213230_caoj, Bv9_213240_gfie, Bv9_213250_fqrj, Bv9_213260_ajic, Bv9_213280_ryxz, Bv9_213281z3290, Bv9_213310_eeds, Bv9_213320_rfuq, Bv9_213331z3293, Bv9_213340_mnti, Bv9_213350_xzpo, Bv9_213351z3294, Bv9_213400_rwok, Bv9_213430_wjgt, Bv9_213510_gqha,
Bv9_213520_ucra, Bv9_213530_hqgr, Bv9_213540_yyki, Bv9_213560_cikc, Bv9_213580_wswy, Bv9_213620_kott, Bv9_213630_fywn, Bv9_213640_jdfd, Bv9_213660_ocpj, Bv9_213710_ztxf, Bv9_213720_wywd, Bv9_213730_edtz, Bv9_213750_kozu, Bv9_213760_tmsz, Bv9_213770_ntpk, Bv9_213780_dswk, Bv9_213790_zuyw, Bv9_213810_deig, Bv9_213840_goma, Bv9_213850_gtia, Bv9_213860_xezo, Bv9_213871z3299, Bv9_213900_wjwp, Bv9_213920_reke, Bv9_213940_wcye,
Bv9_213950_asqq, Bv9_213970_qncm, Bv9_213990_onfs, Bv9_214010_kwcc, Bv9_214030_skfx, Bv9_214050_kqfy, Bv9_214070_oggu, Bv9_214090_zdyg, Bv9_214100_zifu, Bv9_214120_cfgz, Bv9_214130_dujh, Bv9_214150_jqok, Bv9_214160_wkuo, Bv9_214170_mhkk, Bv9_214180_gjwr, Bv9_214210_tnhh, Bv9_214300_nfsx, Bv9_214330_pjfg, Bv9_214350_towm, Bv9_214360_uqro, Bv9_214370_scjj, Bv9_214380_ywey, Bv9_214390_gyof, Bv9_214410_jhxq, Bv9_214420_dyyy,
Bv9_214460_hfux, Bv9_214470_rqip, Bv9_214480_hmce, Bv9_214490_ofji, Bv9_214530_qqux, Bv9_214540_wzio, Bv9_214560_mazm, Bv9_214570_iqws, Bv9_214580_gyzo, Bv9_214590_sria, Bv9_214630_fnpa, Bv9_214640_tquz, Bv9_214650_tday, Bv9_214660_wdra, Bv9_214661z3302, Bv9_214680_asag, Bv9_214730_xhsg, Bv9_214760_odfr, Bv9_214801z3303, Bv9_214820_ehcz, Bv9_214840_qeyc, Bv9_214850_kquh, Bv9_214860_sown, Bv9_214890_unfk, Bv9_214900_ohnt,
Bv9_214920_cyaf, Bv9_214940_guzp, Bv9_214950_nwuc, Bv9_214970_whju, Bv9_215020_hpmh, Bv9_215030_dccp, Bv9_215050_qocg, Bv9_215060_ajar, Bv9_215080_ucts, Bv9_215110_mrcc, Bv9_215170_hrhs, Bv9_215180_nrnk, Bv9_215190_jqef, Bv9_215260_gddg, Bv9_215270_ujim, Bv9_215300_mzty, Bv9_215330_jixx, Bv9_215370_upgn, Bv9_215400_mpwy, Bv9_215440_rann, Bv9_215510_gqjt, Bv9_215520_prze, Bv9_215540_tmfz, Bv9_215560_zqao, Bv9_215570_ffhx,
Bv9_215600_fqzz, Bv9_215620_jzqd, Bv9_215661z3309, Bv9_215700_srft, Bv9_215710_yxfx, Bv9_215731z3310, Bv9_215750_yqnm, Bv9_215770_afog, Bv9_215780_myjq, Bv9_215810_fpxa, Bv9_215830_qdmr, Bv9_215840_yzfo, Bv9_215850_srwo, Bv9_215860_ztiz, Bv9_215870_iypd, Bv9_215880_hekq, Bv9_215910_xjdz, Bv9_215920_khns, Bv9_215930_gjzd, Bv9_215940_tyyx, Bv9_216000_uhhq, Bv9_216010_idqe, Bv9_216020_qsxi, Bv9_216030_imyp, Bv9_216050_kyeq,
Bv9_216070_kken, Bv9_216120_cwgp, Bv9_216190_tegt, Bv9_216200_wwic, Bv9_216210_yetr, Bv9_216250_iynm, Bv9_216320_fxes, Bv9_216370_zcpq, Bv9_216380_akdy, Bv9_216390_ahqj, Bv9_216410_wyqo, Bv9_216420_cpor, Bv9_216510_zaxc, Bv9_216560_hxtz, Bv9_216590_sogz, Bv9_216600_cxit, Bv9_216610_mruj, Bv9_216630_mxoa, Bv9_216650_nkzi, Bv9_216660_uujg, Bv9_216690_cywp, Bv9_216780_fqah, Bv9_216790_nkua, Bv9_216800_otpg, Bv9_216810_kdkg,
Bv9_216840_qshz, Bv9_216850_caeq, Bv9_216870_efpx, Bv9_216880_hkhd, Bv9_216910_wrzw, Bv9_216960_wegx, Bv9_216970_pddk, Bv9_216980_zssi, Bv9_216990_pyim, Bv9_217040_nmtf, Bv9_217050_acha, Bv9_217060_dfyd, Bv9_217100_yzss, Bv9_217110_shqa, Bv9_217120_jtpi, Bv9_217130_fijd, Bv9_217170_rjqi, Bv9_217190_yxhs, Bv9_217230_adsa, Bv9_217250_izwy, Bv9_217310_qsph, Bv9_217320_ofhh, Bv9_217340_kats, Bv9_217350_aynq, Bv9_217450_dkdw,
Bv9_217490_wqqe, Bv9_217520_nime, Bv9_217530_ukst, Bv9_217550_pcux, Bv9_217560_rxpw, Bv9_217580_idyz, Bv9_217590_neyw, Bv9_217600_ogiw, Bv9_217610_gyhe, Bv9_217630_phgw, Bv9_217640_qmpa, Bv9_217720_djyh, Bv9_217730_aixa, Bv9_217740_uajm, Bv9_217770_ycuy, Bv9_217860_dfdu, Bv9_217890_uggp, Bv9_217920_kzts, Bv9_217991z3318, Bv9_218020_yahr, Bv9_218100_aipe, Bv9_218110_tmow, Bv9_218150_ukuh, Bv9_218170_dnax, Bv9_218180_mcmt,
Bv9_218190_sxzk, Bv9_218210_wuok, Bv9_218211z3320, Bv9_218220_kaca, Bv9_218230_inmt, Bv9_218250_adyz, Bv9_218260_qqxq, Bv9_218320_jkgn, Bv9_218360_cefe, Bv9_218370_hcwj, Bv9_218390_pqep, Bv9_218400_gupp, Bv9_218420_jhhe, Bv9_218430_rqte, Bv9_218450_sqcg, Bv9_218470_rpxu, Bv9_218530_cphe, Bv9_218560_pszp, Bv9_218570_fxdy, Bv9_218590_cowo, Bv9_218600_mfok, Bv9_218610_wydn, Bv9_218620_rcoy, Bv9_218680_qxte, Bv9_218730_qnjx,
Bv9_218740_uhux, Bv9_218760_gagr, Bv9_218781z3322, Bv9_218790_pnth, Bv9_218800_tepc, Bv9_218860_xede, Bv9_218890_hpmr, Bv9_218900_xpzj, Bv9_218930_hpxq, Bv9_218940_qjyx, Bv9_219020_fmcf, Bv9_219030_hnou, Bv9_219080_fgss, Bv9_219160_hjhm, Bv9_219170_mzpd, Bv9_219180_pfsg, Bv9_219190_sqtg, Bv9_219230_nsuf, Bv9_219240_qphu, Bv9_219250_hgth, Bv9_219260_cmyy, Bv9_219370_wehp, Bv9_219380_cpad, Bv9_219430_yiai, Bv9_219470_mphn,
Bv9_219480_xjgr, Bv9_219490_tgrx, Bv9_219610_udue, Bv9_219620_jtdw, Bv9_219630_ipcu, Bv9_219670_amqj, Bv9_219750_qtdu, Bv9_219820_hmin, Bv9_219910_ernf, Bv9_219920_aoqn, Bv9_219950_rmqx, Bv9_219980_uppm, Bv9_219990_wdft, Bv9_220010_kdtt, Bv9_220030_esog, Bv9_220040_qkkj, Bv9_220080_zyoj, Bv9_220100_ioks, Bv9_220140_nntc, Bv9_220160_sgim, Bv9_220170_tcdp, Bv9_220200_cmrs, Bv9_220210_qaqg, Bv9_220220_yhtg, Bv9_220230_yqft,
Bv9_220260_rxqo, Bv9_220280_uokx, Bv9_220300_mzaj, Bv9_220310_yupi, Bv9_220320_coip, Bv9_220340_krkc, Bv9_220350_pruz, Bv9_220360_xogt, Bv9_220390_mmps, Bv9_220421z3327, Bv9_220480_ipyq, Bv9_220510_cjsi, Bv9_220520_simc, Bv9_220530_kjew, Bv9_220610_cqjo, Bv9_220620_iazt, Bv9_220640_dguc, Bv9_220650_jyxf, Bv9_220660_ijex, Bv9_220670_ockr, Bv9_220680_hqij, Bv9_220710_ipdk, Bv9_220720_ahxi, Bv9_220770_drcn, Bv9_220780_hcsw,
Bv9_220820_qnpz, Bv9_220830_qsmq, Bv9_220850_qfqq, Bv9_220910_hogq, Bv9_220990_ehth, Bv9_221000_fyok, Bv9_221010_dmxe, Bv9_221020_azmu, Bv9_221030_upht, Bv9_221060_uapa, Bv9_221110_kzoy, Bv9_221130_oeyr, Bv9_221150_faqz, Bv9_221160_sttt, Bv9_221270_ojdd, Bv9_221290_hwtg, Bv9_221310_pdfw, Bv9_221330_dohi, Bv9_221380_fxzg, Bv9_221400_fmau, Bv9_221410_wmqu, Bv9_221420_ohea, Bv9_221450_ardg, Bv9_221460_zwrp, Bv9_221470_drfm,
Bv9_221510_mwpu, Bv9_221520_gtjj, Bv9_221530_gqnm, Bv9_221550_mryh, Bv9_221560_rsjo, Bv9_221600_fznw, Bv9_221610_efeu, Bv9_221670_idaz, Bv9_221730_eeuw, Bv9_221770_hfmi, Bv9_221790_dgis, Bv9_221810_wprd, Bv9_221830_jnfi, Bv9_221890_dfpa, Bv9_221910_gpjx, Bv9_221940_cjwp, Bv9_221950_csrh, Bv9_221960_zfec, Bv9_222000_heoc, Bv9_222010_sewj, Bv9_222050_hkcp, Bv9_222090_zkce, Bv9_222110_roje, Bv9_222150_tuek, Bv9_222180_staw,
Bv9_222200_okgp, Bv9_222210_oiwf, Bv9_222220_gzak, Bv9_222230_ckjm, Bv9_222260_pdzu, Bv9_222280_ynsk, Bv9_222310_qpjr, Bv9_222320_yqeq, Bv9_222350_sxit, Bv9_222360_scza, Bv9_222370_xsdy, Bv9_222380_hkeu, Bv9_222410_hdjf, Bv9_222420_whfm, Bv9_222450_emqk, Bv9_222540_cfgq, Bv9_222580_xiuj, Bv9_222601z3334, Bv9_222620_komk, Bv9_222640_otos, Bv9_222650_pnqc, Bv9_222660_ernx, Bv9_222670_gytt, Bv9_222680_ziih, Bv9_222690_dzdq,
Bv9_222720_pppn, Bv9_222760_gsct, Bv9_222800_kttp, Bv9_222830_cusw, Bv9_222870_qpnm, Bv9_222880_chyh, Bv9_222940_kpqh, Bv9_222970_majm, Bv9_222980_gskt, Bv9_223000_jfik, Bv9_223040_jzqa, Bv9_223060_fkap, Bv9_223090_jjqj, Bv9_223100_csyj, Bv9_223130_tdht, Bv9_223140_qfjy, Bv9_223170_xpen, Bv9_223220_wyzu, Bv9_223240_wgen, Bv9_223260_jgfr, Bv9_223280_ytkg, Bv9_223350_epeu, Bv9_223510_dzsj, Bv9_223540_yhhk, Bv9_223550_phou,
Bv9_223560_uxqt, Bv9_223570_reim, Bv9_223590_wezz, Bv9_223610_wsrc, Bv9_223620_ptuy, Bv9_223630_mqzi, Bv9_223670_usns, Bv9_223710_otak, Bv9_223730_rrzz, Bv9_223740_okne, Bv9_223900_kejr, Bv9_223910_zggi, Bv9_223940_etrq, Bv9_223950_yrns, Bv9_223960_sscr, Bv9_224000_xpgi, Bv9_224001z3337, Bv9_224010_fwoz, Bv9_224020_ciyk, Bv9_224060_fzdc, Bv9_224070_ycao, Bv9_224120_homf, Bv9_224170_siih, Bv9_224180_fmcp, Bv9_224190_zoqp,
Bv9_224200_hxwd, Bv9_224220_fogx, Bv9_224240_jwox, Bv9_224301z3338, Bv9_224320_jxnd, Bv9_224330_nmmq, Bv9_224360_dpwg, Bv9_224390_wsiw, Bv9_224400_kcqr, Bv9_224420_kzhp, Bv9_224430_ztmi, Bv9_224440_skoj, Bv9_224450_cnxm, Bv9_224490_eaag, Bv9_224500_ijyn, Bv9_224510_sfgn, Bv9_224530_oset, Bv9_224550_dust, Bv9_224590_nwzi, Bv9_224600_gyit, Bv9_224630_yqiq, Bv9_224660_qodi, Bv9_224670_aurc, Bv9_224690_kfjr, Bv9_224760_udzk,
Bv9_224801z3343, Bv9_224810_ntcu, Bv9_224820_yhzc, Bv9_224860_sdhd, Bv9_224870_kgfn, Bv9_224871z3344, Bv9_224920_hfcz, Bv9_224940_dzsp, Bv9_224950_yowf, Bv9_224961z3347, Bv9_224970_iujf, Bv9_224980_pstc, Bv9_225010_yekr, Bv9_225030_fwcx, Bv9_225070_jpic, Bv9_225101z3349, Bv9_225180_ungj, Bv9_225220_irtc, Bv9_225250_zzij, Bv9_225261z3355, Bv9_225320_drop, Bv9_225330_mraz, Bv9_225340_zwpt, Bv9_225370_znnz, Bv9_225411z3364,
Bv9_225430_ipos, Bv9_225440_jyde, Bv9_225470_ayzn, Bv9_225480_kcss, Bv9_225490_ttfu, Bv9_225491z3366, Bv9_225500_xmmp, Bv9_225521z3367, Bv9_225550_rdgt, Bv9_225580_zcfm, Bv9_225670_idgq, Bv9_225700_rkwt, Bv9_225730_ygos, Bv9_225740_ygoq, Bv9_225770_oyqf, Bv9_225791z3372, Bv9_225800_dfhx, Bv9_225801z3373, Bv9_225820_eggw, Bv9_225830_qeft, Bv9_225840_iyth, Bv9_225860_suzz, Bv9_225870_rkms, Bv9_225940_rhee, Bv9_225950_hzuo,
Bv9_225960_ngcj, Bv9_225980_dxqh, Bv9_226020_zizu, Bv9_226050_djpm, Bv9_226090_atgp, Bv9_226091z3380, Bv9_226110_qgsj, Bv_000030_qypp, Bv_000070_zzqu, Bv_000080_qgzg, Bv_000100_hjnd, Bv_000110_askk, Bv_000120_ksxt, Bv_000140_euky, Bv_000170_iywn, Bv_000180_gfzt, Bv_000220_cfte, Bv_000270_auyy, Bv_000290_atrm, Bv_000300_kurt, Bv_000320_ddpx, Bv_000330_pyye, Bv_000350_emwk, Bv_000360_jwdx, Bv_000370_cufa,
Bv_000380_meew, Bv_000420_retr, Bv_000430_xmrj, Bv_000440_pprc, Bv_000460_oszt, Bv_000461z2, Bv_000470_dyzk, Bv_000471z3, Bv_000471z6, Bv_000480_isnf, Bv_000481z7, Bv_000481z8, Bv_000490_zycn, Bv_000530_rsxf, Bv_000550_zstx, Bv_000571z13, Bv_000590_gead, Bv_000600_pdiy, Bv_000610_snsi, Bv_000620_mgia, Bv_000630_zpzr, Bv_000690_usnw, Bv_000700_esmt, Bv_000710_xosx, Bv_000720_pprt,
Bv_000750_ardw, Bv_000790_ezhe, Bv_000841z17, Bv_000850_miks, Bv_000851z18, Bv_000851z20, Bv_000851z21, Bv_000860_gzwo, Bv_000870_tyut, Bv_000881z22, Bv_000901z24, Bv_000940_idgw, Bv_000961z27, Bv_000980_ejkk, Bv_000990_atgn, Bv_001000_mguw, Bv_001010_nrdw, Bv_001020_pprz, Bv_001040_ftrj, Bv_001060_pkhf, Bv_001231z28, Bv_001240_dmkx, Bv_001241z29, Bv_001250_pikf, Bv_001270_ijji,
Bv_001290_xfis, Bv_001300_gniw, Bv_001320_mryz, Bv_001360_xcys, Bv_001370_wxdy, Bv_001371z34, Bv_001380_sstk, Bv_001400_entg, Bv_001420_prpq, Bv_001460_dkjh, Bv_001481z36, Bv_001481z38, Bv_001490_yywz, Bv_001520_cgso, Bv_001531z42, Bv_001540_qopd, Bv_001550_hzdz, Bv_001560_znmg, Bv_001570_ytmp, Bv_001600_kqhf, Bv_001610_oqaz, Bv_001620_iamr, Bv_001621z45, Bv_001630_hojy, Bv_001650_cjds,
Bv_001651z47, Bv_001651z48, Bv_001660_ufqc, Bv_001680_whrx, Bv_001740_arzx, Bv_001810_zdxq, Bv_001820_swtc, Bv_001830_xauc, Bv_001850_ciuf, Bv_001890_qhhw, Bv_001901z55, Bv_001921z58, Bv_001930_cfux, Bv_001940_aqpk, Bv_001950_qmuy, Bv_001960_uogm, Bv_001970_qoqj, Bv_001980_cqef, Bv_002020_hawa, Bv_002040_nnjq, Bv_002050_augj, Bv_002070_optq, Bv_002100_urjr, Bv_002120_fpmp, Bv_002130_pcwx,
Bv_002140_gwip, Bv_002150_hdxy, Bv_002151z68, Bv_002170_quhf, Bv_002180_kjfx, Bv_002260_dkjz, Bv_002301z70, Bv_002320_jzqw, Bv_002330_oxdf, Bv_002340_ijoe, Bv_002350_rgdq, Bv_002370_fsze, Bv_002390_qwck, Bv_002421z75, Bv_002450_acec, Bv_002460_hkyd, Bv_002491z82, Bv_002500_dhzq, Bv_002510_sgmx, Bv_002520_zotx, Bv_002521z87, Bv_002540_fayj, Bv_002550_dsfn, Bv_002551z88, Bv_002581z89,
Bv_002600_mhch, Bv_002621z90, Bv_002630_aukh, Bv_002650_kgiw, Bv_002700_gzok, Bv_002720_xncn, Bv_002730_iscq, Bv_002740_jipx, Bv_002780_pjrk, Bv_002790_djxe, Bv_002801z92, Bv_002801z93, Bv_002900_dwsk, Bv_002910_wkct, Bv_002940_ijhe, Bv_002961z98, Bv_002970_mrqh, Bv_002990_omdg, Bv_003000_omde, Bv_003020_kzox, Bv_003030_ijqr, Bv_003031z99, Bv_003040_pjmh, Bv_003050_dfii, Bv_003060_nrtp,
Bv_003070_zitj, Bv_003080_fqhw, Bv_003100_ecdj, Bv_003110_wnzs, Bv_003151z103, Bv_003160_zgho, Bv_003161z105, Bv_003190_spdt, Bv_003230_gqnd, Bv_003260_jaup, Bv_003270_tkam, Bv_003300_iwmx, Bv_003310_ipmt, Bv_003330_fefj, Bv_003340_kmfi, Bv_003380_hacn, Bv_003420_suqa, Bv_003430_jstq, Bv_003440_hupu, Bv_003461z106, Bv_003490_kwor, Bv_003500_soff, Bv_003510_cknp, Bv_003530_mngq, Bv_003540_zswt,
Bv_003541z111, Bv_003550_fneu, Bv_003560_weyi, Bv_003561z112, Bv_003580_ixrj, Bv_003610_xqqu, Bv_003620_oqga, Bv_003650_hdmc, Bv_003651z116, Bv_003710_agio, Bv_003730_pwqa, Bv_003760_dhde, Bv_003780_fccd, Bv_003791z123, Bv_003800_jpdz, Bv_003810_euek, Bv_003840_pdsw, Bv_003850_chzu, Bv_003860_zkrr, Bv_003890_tnsq, Bv_003910_ajgu, Bv_003911z125, Bv_003970_ujec, Bv_004040_nrms, Bv_004050_xzzo,
Bv_004051z130, Bv_004160_hgjn, Bv_004220_eoei, Bv_004230_ncrg, Bv_004240_dhcc, Bv_004270_cpwt, Bv_004280_axqp, Bv_004290_qdmn, Bv_004310_eiqd, Bv_004320_zkch, Bv_004321z142, Bv_004330_qxaa, Bv_004340_nzjr, Bv_004360_sgtg, Bv_004381z145, Bv_004411z146, Bv_004510_feaw, Bv_004530_tfhx, Bv_004551z149, Bv_004551z151, Bv_004560_rcsg, Bv_004600_eupa, Bv_004630_emyw, Bv_004640_hkho, Bv_004650_xoch,
Bv_004680_xriq, Bv_004690_fakf, Bv_004710_rxos, Bv_004730_eymh, Bv_004770_dodw, Bv_004780_erug, Bv_004820_xeas, Bv_004830_yycz, Bv_004840_mtog, Bv_004880_wraw, Bv_004890_nnqe, Bv_004910_fspq, Bv_004940_jsny, Bv_005010_ucey, Bv_005020_qsty, Bv_005021z156, Bv_005030_tfku, Bv_005050_frcw, Bv_005060_xrpy, Bv_005080_gtsd, Bv_005100_jhci, Bv_005110_zhcu, Bv_005140_kxpq, Bv_005150_cyhh, Bv_005160_kgnt,
Bv_005210_rrwz, Bv_005290_cyxt, Bv_005391z162, Bv_005481z164, Bv_005511z168, Bv_005540_ehxz, Bv_005560_adqy, Bv_005630_drhc, Bv_005680_ikut, Bv_005710_jack, Bv_005720_neoc, Bv_005740_sqai, Bv_005780_wsmc, Bv_005810_knjd, Bv_005830_kqnt, Bv_005840_cfsq, Bv_005850_mrzk, Bv_005870_zhpm, Bv_005871z179, Bv_005880_kwqc, Bv_005891z180, Bv_005911z182, Bv_005920_apoc, Bv_005940_ezms, Bv_005950_fzfq,
Bv_005951z186, Bv_005970_srsh, Bv_006000_cwid, Bv_006010_ajds, Bv_006020_syfo, Bv_006060_cqpj, Bv_006100_oskx, Bv_006130_usye, Bv_006140_okpf, Bv_006160_edph, Bv_006260_riex, Bv_006270_tfpt, Bv_006290_kpfu, Bv_006320_qjtt, Bv_006340_sqmq, Bv_006430_fshk, Bv_006440_yrzx, Bv_006490_cpjn, Bv_006521z204, Bv_006550_ktwy, Bv_006551z205, Bv_006570_ytdf, Bv_006571z207, Bv_006590_dsgf, Bv_006600_qtrf,
Bv_006610_hkkq, Bv_006630_kche, Bv_006670_mkky, Bv_006690_odwx, Bv_006700_yiux, Bv_006710_gkqg, Bv_006720_ehqo, Bv_006730_royp, Bv_006740_cugs, Bv_006770_wdje, Bv_006780_zqqp, Bv_006820_gseq, Bv_006830_jtjn, Bv_006840_noys, Bv_006870_yzgj, Bv_006881z211, Bv_006881z212, Bv_007000_fdoz, Bv_007030_wter, Bv_007040_priu, Bv_007060_ipna, Bv_007070_ohox, Bv_007080_cjuy, Bv_007081z215, Bv_007090_hqsj,
Bv_007110_oqme, Bv_007120_ikyk, Bv_007130_qymp, Bv_007150_jjyt, Bv_007180_ntky, Bv_007191z221, Bv_007200_xrrf, Bv_007201z222, Bv_007270_idax, Bv_007290_tsae, Bv_007320_hfch, Bv_007321z223, Bv_007330_uham, Bv_007350_ozzh, Bv_007380_immi, Bv_007391z224, Bv_007410_yrnf, Bv_007420_yjcd, Bv_007421z225, Bv_007441z228, Bv_007450_ojfj, Bv_007451z234, Bv_007451z235, Bv_007451z237, Bv_007460_nigw,
Bv_007480_aapr, Bv_007520_szfd, Bv_007550_ymqy, Bv_007560_riio, Bv_007570_mdhp, Bv_007580_turd, Bv_007600_djud, Bv_007610_xkoe, Bv_007611z239, Bv_007650_rpwg, Bv_007660_czif, Bv_007680_oxuk, Bv_007691z241, Bv_007691z242, Bv_007730_xrfx, Bv_007740_gokc, Bv_007751z246, Bv_007790_afup, Bv_007800_xidx, Bv_007830_zswu, Bv_007850_gdtm, Bv_007910_uwzj, Bv_008000_efrt, Bv_008010_uzsh, Bv_008040_sotr,
Bv_008070_uqhx, Bv_008120_rqgn, Bv_008130_mdqd, Bv_008140_zsip, Bv_008141z251, Bv_008150_pfms, Bv_008170_qogx, Bv_008191z253, Bv_008210_nptc, Bv_008230_hsqu, Bv_008231z256, Bv_008240_dnaa, Bv_008250_sqhn, Bv_008310_tjzx, Bv_008320_hdtu, Bv_008351z259, Bv_008360_pjkw, Bv_008380_ppyd, Bv_008390_rstm, Bv_008400_ipip, Bv_008460_fsfr, Bv_008490_cjwm, Bv_008500_sprc, Bv_008511z266, Bv_008520_xfex,
Bv_008530_hmem, Bv_008540_puhq, Bv_008550_pnan, Bv_008560_eksu, Bv_008590_puhr, Bv_008610_rmtz, Bv_008640_qyxu, Bv_008670_xkao, Bv_008680_mhfn, Bv_008690_fqgm, Bv_008700_pomc, Bv_008710_qrwt, Bv_008720_sucs, Bv_008740_tmsg, Bv_008750_yymr, Bv_008790_qipm, Bv_008810_rnkq, Bv_008830_aytx, Bv_008850_myfh, Bv_008900_mkqp, Bv_008920_azsn, Bv_008930_hcuf, Bv_008940_grar, Bv_008990_sxxw, Bv_009010_danm,
Bv_009021z273, Bv_009030_uxzf, Bv_009050_sgpu, Bv_009060_mkmy, Bv_009061z275, Bv_009100_dzhx, Bv_009111z277, Bv_009120_qsux, Bv_009130_ikhh, Bv_009150_dwpz, Bv_009160_uptg, Bv_009170_wryi, Bv_009200_sruu, Bv_009210_rtie, Bv_009240_oiqy, Bv_009260_iyce, Bv_009280_jcsu, Bv_009281z280, Bv_009290_qcyw, Bv_009310_oiam, Bv_009330_muai, Bv_009340_rcxi, Bv_009350_ffzn, Bv_009351z285, Bv_009360_kgam,
Bv_009371z286, Bv_009371z287, Bv_009371z288, Bv_009371z289, Bv_009380_kdpp, Bv_009400_shik, Bv_009420_cuzo, Bv_009440_ixgw, Bv_009450_upnr, Bv_009460_xahe, Bv_009490_hueo, Bv_009500_jddd, Bv_009520_ytfr, Bv_009531z293, Bv_009540_uosi, Bv_009550_inta, Bv_009560_jkhx, Bv_009570_ecew, Bv_009580_arzk, Bv_009600_zhrh, Bv_009620_cxmc, Bv_009630_xgdu, Bv_009640_agia, Bv_009690_iwkt, Bv_009740_uedk,
Bv_009741z295, Bv_009760_cjhc, Bv_009811z299, Bv_009820_mrec, Bv_009830_rhjw, Bv_009831z306, Bv_009840_edud, Bv_009850_fyhp, Bv_009870_fkkk, Bv_009880_ttwy, Bv_009881z308, Bv_009900_htow, Bv_009910_jcmg, Bv_009960_hmkz, Bv_009970_jazo, Bv_010000_yrmq, Bv_010060_qgnz, Bv_010090_euny, Bv_010130_fspt, Bv_010160_ygds, Bv_010170_agnf, Bv_010190_geqh, Bv_010200_dcry, Bv_010230_dhga, Bv_010240_mqgu,
Bv_010250_ukgh, Bv_010300_dpwt, Bv_010390_otsd, Bv_010481z310, Bv_010510_emcw, Bv_010560_secy, Bv_010571z317, Bv_010580_ycip, Bv_010591z318, Bv_010640_zrmq, Bv_010650_knap, Bv_010660_dixi, Bv_010680_tsww, Bv_010700_xqkf, Bv_010711z325, Bv_010711z326, Bv_010720_nida, Bv_010741z333, Bv_010750_yozs, Bv_010771z337, Bv_010780_aihi, Bv_010800_kmqi, Bv_010820_snrf, Bv_010860_cczt, Bv_010891z339,
Bv_010900_nwjh, Bv_010930_kfxo, Bv_011030_qxif, Bv_011080_rgnn, Bv_011090_asnf, Bv_011100_hkoz, Bv_011110_oaqq, Bv_011130_noyd, Bv_011140_cxqc, Bv_011160_itai, Bv_011180_iuif, Bv_011190_iygt, Bv_011200_twez, Bv_011230_qzse, Bv_011250_yqjj, Bv_011260_rgms, Bv_011270_zzsy, Bv_011280_rtix, Bv_011311z343, Bv_011320_jpwp, Bv_011341z344, Bv_011350_jifi, Bv_011380_hgom, Bv_011430_fxkz, Bv_011460_ojrs,
Bv_011480_ohdg, Bv_011490_djex, Bv_011501z348, Bv_011530_fewm, Bv_011570_zmmm, Bv_011580_qkzp, Bv_011590_atkw, Bv_011600_uzgg, Bv_011610_tatm, Bv_011630_sekt, Bv_011640_gojq, Bv_011650_foiy, Bv_011660_mrfn, Bv_011730_nkju, Bv_011740_azdx, Bv_011791z362, Bv_011800_xokj, Bv_011810_jmqe, Bv_011910_fidz, Bv_011920_twmu, Bv_011950_rigg, Bv_011960_hdxc, Bv_011970_iqty, Bv_011980_exsm, Bv_012020_fggd,
Bv_012050_ouqs, Bv_012071z372, Bv_012090_scam, Bv_012100_sinw, Bv_012110_qmzj, Bv_012130_hnqh, Bv_012140_spes, Bv_012170_cpyy, Bv_012180_uucj, Bv_012211z373, Bv_012240_wreh, Bv_012280_xnja, Bv_012340_aumf, Bv_012350_rapd, Bv_012381z375, Bv_012401z377, Bv_012410_scnx, Bv_012411z378, Bv_012420_gogi, Bv_012421z380, Bv_012421z381, Bv_012441z384, Bv_012470_frgz, Bv_012501z388, Bv_012530_thro,
Bv_012570_dtee, Bv_012580_yhnx, Bv_012590_wzit, Bv_012631z389, Bv_012631z390, Bv_012631z391, Bv_012631z392, Bv_012640_iicn, Bv_012660_grah, Bv_012670_zzfs, Bv_012680_quxm, Bv_012710_imkj, Bv_012720_jksw, Bv_012760_trfp, Bv_012770_qurk, Bv_012790_tgpg, Bv_012791z397, Bv_012811z398, Bv_012820_ufjj, Bv_012840_kuuo, Bv_012860_ocpq, Bv_012890_xxtp, Bv_012920_igyd, Bv_012930_esja, Bv_012940_dzge,
Bv_012950_mytm, Bv_012970_tpju, Bv_013000_dnqd, Bv_013010_rjyp, Bv_013070_ikux, Bv_013090_tsop, Bv_013150_xypt, Bv_013170_zddm, Bv_013171z408, Bv_013190_ckxj, Bv_013211z410, Bv_013220_ctfu, Bv_013250_pgya, Bv_013310_mcjm, Bv_013330_fhhu, Bv_013350_mahg, Bv_013370_axiw, Bv_013400_kneq, Bv_013420_shis, Bv_013470_jifm, Bv_013520_pkyx, Bv_013550_czrc, Bv_013580_dteq, Bv_013600_xaet, Bv_013610_fxda,
Bv_013630_hwdr, Bv_013640_epzh, Bv_013700_xrqx, Bv_013710_pyxr, Bv_013720_erkt, Bv_013740_wcmq, Bv_013760_kcxs, Bv_013771z431, Bv_013780_jweu, Bv_013791z434, Bv_013791z435, Bv_013800_ntuf, Bv_013810_psqw, Bv_013811z436, Bv_013820_kghg, Bv_013841z437, Bv_013880_fyry, Bv_013890_qozt, Bv_013910_adgu, Bv_013930_mfgc, Bv_013940_yeqs, Bv_013951z444, Bv_013961z445, Bv_013980_yycr, Bv_013990_uhns,
Bv_013991z446, Bv_014021z448, Bv_014021z449, Bv_014021z450, Bv_014030_jjnp, Bv_014041z451, Bv_014090_gtpd, Bv_014100_jike, Bv_014110_grnq, Bv_014121z455, Bv_014130_mdqi, Bv_014150_ihrm, Bv_014160_qgwm, Bv_014201z457, Bv_014201z458, Bv_014210_ycea, Bv_014221z460, Bv_014240_juxw, Bv_014241z462, Bv_014241z463, Bv_014250_chwe, Bv_014300_zhgh, Bv_014340_jiya, Bv_014341z466, Bv_014350_iiui,
Bv_014410_inqf, Bv_014421z469, Bv_014450_scdm, Bv_014490_sdyc, Bv_014491z473, Bv_014500_mzfz, Bv_014530_fjxs, Bv_014550_jhjw, Bv_014551z480, Bv_014590_axdy, Bv_014620_arpz, Bv_014650_andg, Bv_014660_ceuc, Bv_014730_ecgt, Bv_014761z486, Bv_014770_axmu, Bv_014791z488, Bv_014840_nxio, Bv_014861z494, Bv_014870_ozde, Bv_014880_qpfo, Bv_014890_rzso, Bv_014910_irxz, Bv_014940_jffc, Bv_014981z501,
Bv_014981z503, Bv_014990_dtxk, Bv_015000_yfms, Bv_015050_qoih, Bv_015091z506, Bv_015140_pxco, Bv_015150_hkit, Bv_015170_wwqc, Bv_015180_kgni, Bv_015240_xdwi, Bv_015241z512, Bv_015271z514, Bv_015290_jmrk, Bv_015300_rmsz, Bv_015310_pshg, Bv_015320_qaxr, Bv_015330_ypkp, Bv_015351z519, Bv_015360_smyt, Bv_015400_isox, Bv_015401z521, Bv_015471z523, Bv_015520_omkz, Bv_015530_kjxx, Bv_015570_hyga,
Bv_015581z532, Bv_015601z534, Bv_015610_phrj, Bv_015620_ddos, Bv_015651z541, Bv_015691z542, Bv_015820_gnaq, Bv_015830_cuqd, Bv_015850_roze, Bv_015880_gjus, Bv_015900_zszq, Bv_015910_tsmk, Bv_015930_ijrr, Bv_015940_jrzz, Bv_015950_kygm, Bv_015990_wtat, Bv_016040_jmpn, Bv_016041z559, Bv_016080_hhcc, Bv_016131z561, Bv_016140_yeyi, Bv_016141z562, Bv_016150_fyku, Bv_016160_sfod, Bv_016201z566,
Bv_016230_xpqs, Bv_016250_xdmr, Bv_016280_siin, Bv_016281z573, Bv_016331z580, Bv_016331z583, Bv_016351z588, Bv_016360_nrhj, Bv_016410_ghpp, Bv_016411z592, Bv_016411z593, Bv_016411z594, Bv_016431z596, Bv_016431z601, Bv_016441z608, Bv_016460_yyir, Bv_016510_nruu, Bv_016530_cizx, Bv_016540_hqkc, Bv_016611z622, Bv_016611z624, Bv_016670_hjcs, Bv_016721z652, Bv_016740_rmtp, Bv_016771z656,
Bv_016791z659, Bv_016810_rufr, Bv_016831z664, Bv_016861z674, Bv_016861z675, Bv_016870_ntrs, Bv_016871z677, Bv_016970_ccqs, Bv_016980_xdqe, Bv_016990_meum, Bv_017000_aukq, Bv_017010_ftci, Bv_017131z710, Bv_017151z715, Bv_017180_jxrx, Bv_017181z720, Bv_017191z723, Bv_017270_kihr, Bv_017271z743, Bv_017271z744, Bv_017281z745, Bv_017291z746, Bv_017310_douo, Bv_017311z752, Bv_017311z753,
Bv_017361z755, Bv_017380_nwxu, Bv_017381z761, Bv_017450_zzdq, Bv_017521z787, Bv_017550_wgpy, Bv_017581z805, Bv_017600_emfn, Bv_017780_umfc, Bv_017791z852, Bv_017851z860, Bv_017951z864, Bv_017991z871, Bv_018011z875, Bv_018030_zeak, Bv_018031z877, Bv_018120_swcg, Bv_018121z885, Bv_018131z888, Bv_018210_mdju, Bv_018250_pwct, Bv_018320_utjh, Bv_018340_wyji, Bv_018361z945, Bv_018371z946,
Bv_018430_yhwk, Bv_018460_znds, Bv_018591z974, Bv_018610_fyfa, Bv_018641z983, Bv_018650_okcp, Bv_018720_crhd, Bv_018770_gknw, Bv_018921z1026, Bv_018960_fnkq, Bv_019031z1053, Bv_019041z1058, Bv_019061z1076, Bv_019080_wnfo, Bv_019081z1087, Bv_019090_oiug, Bv_019180_fawi, Bv_019190_temg, Bv_019221z1101, Bv_019261z1117, Bv_019341z1142, Bv_019361z1150, Bv_019461z1183, Bv_019561z1212, Bv_019671z1228,
Bv_019821z1286, Bv_020141z1314, Bv_020220_ddoc, Bv_020550_nawp, Bv_020651z1396, Bv_020670_aimn, Bv_020731z1405, Bv_020750_zoct, Bv_020941z1438, Bv_020951z1441, Bv_021190_umst, Bv_021221z1498, Bv_021711z1584, Bv_021940_kcxu, Bv_021941z1618, Bv_022011z1632, Bv_022591z1761, Bv_022821z1803, Bv_022841z1813, Bv_022951z1831, Bv_024001z2046, Bv_024290_xjso, Bv_024391z2097, Bv_024891z2215, Bv_024891z2218,
Bv_024901z2233, Bv_025461z2319, Bv_025511z2337, Bv_025991z2441, Bv_026081z2468, Bv_026151z2481, Bv_026381z2517, Bv_026431z2530, Bv_027041z2674, Bv_027311z2737, Bv_027431z2777, Bv_027631z2824, Bv_027631z2825, Bv_027780_rgsf, Bv_028031z2883, Bv_028101z2912, Bv_028270_hsyr, Bv_028390_orkk, Bv_028451z3003, Bv_028701z3042, Bv_028831z3086, Bv_028971z3129, Bv_029070_yaih, Bv_029121z3155, Bv_029241z3194,
Bv_029471z3275, Bv_029721z3351, Bv_029770_zafr, Bv_029851z3361, Bv_029981z3384, Bv_030211z3442, Bv_030290_sknn, Bv_030301z3486, Bv_030331z3507, Bv_030411z3537, Bv_030711z3595, Bv_031281z3772, Bv_031301z3781, Bv_031380_tucr, Bv_032011z3950, Bv_032161z3989, Bv_032180_shjq, Bv_032250_yrum, Bv_032411z4078, Bv_032451z4088, Bv_032561z4121, Bv_032641z4166, Bv_033090_ygnp, Bv_033151z4336, Bv_033381z4444,
Bv_033391z4445, Bv_033431z4449, Bv_033621z4509, Bv_033881z4593, Bv_034000_gkeu, Bv_034041z4639, Bv_034101z4670, Bv_034251z4727, Bv_034410_iaxy, Bv_034471z4801, Bv_034551z4817, Bv_034901z4925, Bv_035001z4963, Bv_035231z5045, Bv_035871z5309, Bv_036071z5375, Bv_036201z5428, Bv_036481z5567, Bv_036611z5598, Bv_036631z5602, Bv_036661z5618, Bv_037251z5870, Bv_037460_gjez, Bv_037471z5994, Bv_037501z6006,
Bv_037640_rthr, Bv_037810_ncng, Bv_037970_nxwi, Bv_037980_hegt, Bv_037981z6196, Bv_038141z6281, Bv_038171z6302, Bv_038390_gqke, Bv_038861z6601, Bv_038911z6639, Bv_038960_jhak, Bv_039041z6682, Bv_039221z6780, Bv_039511z6905, Bv_040581z7479, Bv_040761z7568, Bv_040851z7628, Bv_041071z7738, Bv_041500_pnuz, Bv_041531z8000, Bv_041601z8022, Bv_041631z8049, Bv_041661z8083, Bv_041670_gpsf, Bv_041720_emwr,
Bv_041751z8119, Bv_042121z8440, Bv_042381z8635, Bv_042431z8666, Bv_042560_umid, Bv_042620_mksg, Bv_042751z8967, Bv_042771z8971, Bv_042801z8989, Bv_042810_cwow, Bv_042831z9013, Bv_043040_qzdp
